MapMan bin: Photosynthesis > photophosphorylation > photosystem II > repair and reassembly cycle
Species: Zoysia japonica ssp. nagirizaki
Database: MapMan bin assignment (PLAZA 5.0)
Identifier: 1.1.1.4
Parent bin: Photosynthesis > photophosphorylation > photosystem II
Child terms with annotated genes: Photosynthesis > photophosphorylation > photosystem II > repair and reassembly cycle > protease (FtsH1/5) (2); Photosynthesis > photophosphorylation > photosystem II > repair and reassembly cycle > protease (FtsH2/8) (4); Photosynthesis > photophosphorylation > photosystem II > repair and reassembly cycle > stabilizing factor (ELIP) (9); Photosynthesis > photophosphorylation > photosystem II > repair and reassembly cycle > photoprotective factor (MPH1) (3); Photosynthesis > photophosphorylation > photosystem II > repair and reassembly cycle > assembly factor (HHL1) (2); Photosynthesis > photophosphorylation > photosystem II > repair and reassembly cycle > assembly factor (MET1) (1)

Photosynthesis > photophosphorylation > photosystem II > repair and reassembly cycle > protease (FtsH1/5) (2):
Zjn_sc00008.1.g00370.1.sm.mkhc, Zjn_sc00068.1.g03490.1.sm.mkhc

Photosynthesis > photophosphorylation > photosystem II > repair and reassembly cycle > protease (FtsH2/8) (4):
- Zjn_sc00008.1.g02960.1.sm.mkhc
- Zjn_sc00049.1.g04500.1.sm.mk
- Zjn_sc00068.1.g00660.1.sm.mkhc
- Zjn_sc00143.1.g00560.1.sm.mk

Photosynthesis > photophosphorylation > photosystem II > repair and reassembly cycle > stabilizing factor (ELIP) (9):
Zjn_sc00030.1.g02620.1.sm.mk, Zjn_sc00030.1.g02670.1.am.mk, Zjn_sc00030.1.g02690.1.am.mk, Zjn_sc00051.1.g01160.1.am.mk, Zjn_sc00051.1.g01170.1.am.mk, Zjn_sc00030.1.g02650.1.am.mk, Zjn_sc02935.1.g00010.1.am.mk, Zjn_sc00030.1.g02680.1.am.mk, Zjn_sc00030.1.g02630.1.sm.mk

Photosynthesis > photophosphorylation > photosystem II > repair and reassembly cycle > photoprotective factor (MPH1) (3):
- Zjn_sc00039.1.g05320.1.am.mk
- Zjn_sc00017.1.g03110.1.sm.mk
- Zjn_sc00020.1.g00930.1.sm.mk

Photosynthesis > photophosphorylation > photosystem II > repair and reassembly cycle > assembly factor (HHL1) (2):
Zjn_sc00017.1.g01220.1.sm.mkhc, Zjn_sc00037.1.g02370.1.sm.mkhc

Photosynthesis > photophosphorylation > photosystem II > repair and reassembly cycle > assembly factor (MET1) (1):
- Zjn_sc00051.1.g01430.1.sm.mkhc
